A KEGG organism pathway
Organism: Halorientalis pallida MBLA0170
Derived from the reference map by orthology, which does not show that the pathway is active here.
Only part of this genome's gene assignments is listed here.

[Reactions]
  6-(Hydroxymethyl)-7,8-dihydropterin => Dihydropteroate. 6-(Hydroxymethyl)-7,8-dihydropterin + 4-Aminobenzoate <=> Dihydropteroate + H2O (R03066, EC 2.5.1.15). Catalysed by dihydropteroate synthase: folP (ACOZ4N_06920).
  6-Hydroxymethyl-7,8-dihydropterin diphosphate => Dihydropteroate. 6-Hydroxymethyl-7,8-dihydropterin diphosphate + 4-Aminobenzoate <=> Diphosphate + Dihydropteroate (R03067, EC 2.5.1.15). Catalysed by dihydropteroate synthase: folP.
  7-Carboxy-7-carbaguanine => 7-Cyano-7-carbaguanine. 2 ATP + Ammonia + 7-Carboxy-7-carbaguanine <=> 2 AMP + 2 Diphosphate + 7-Cyano-7-carbaguanine (R09978, EC 6.3.4.20). Catalysed by 7-cyano-7-deazaguanine synthase: queC (ACOZ4N_14265).

This pathway is Folate biosynthesis - Halorientalis pallida MBLA0170.
KEGG pathway hpal00790
Class: Metabolism > Metabolism of cofactors and vitamins
